# Endocrine and other factor-regulated calcium reabsorption - Ovis canadensis (bighorn sheep)
KEGG pathway ocan04961
Organism: Ovis canadensis (bighorn sheep) (Eukaryotes > Animals > Mammals > Artiodactyla)
Projected from a reference pathway through KEGG orthologs, so not all of it need apply to this organism.
Only part of this genome's gene assignments is listed here.
Class: Organismal Systems > Excretory system

Interactions and regulation (reference wiring, genes placed by orthology)
  PTH1R activates GNAS/138417600 [GNAS].
  GNAS/138417600 [GNAS] activates ADCY6/ADCY9.
  ADCY6/ADCY9 activates 3',5'-Cyclic AMP.
  3',5'-Cyclic AMP activates PRKACA/PRKACB.
  Calcitriol binds VDR.
  Estradiol-17beta binds ESR1.
  ESR1 induces expression of ATP2B4 group (ATP2B4, ATP2B2, ATP2B1, ATP2B3, 138415974 [ATP2B]).
  KL activates ATP1B1 group (ATP1B1, ATP1B3, ATP1B2, ATP1B4, 138422136 [ATP1B], 138446292 [ATP1B]).
  BDKRB2 activates GNAQ.
  GNAQ activates PLCB1 group (PLCB1, PLCB4, PLCB3, PLCB2).
  PLCB1 group activates Diacylglycerol.
  Diacylglycerol activates PRKCA/PRKCB/PRKCG.

Genes
  DNM3 (138416465): dynamin 1/3 [K01528; EC 3.6.5.5]
  DNM1 (138435428): dynamin 1/3 [K01528; EC 3.6.5.5]
  ATP1B1 (138416446): sodium/potassium-transporting ATPase subunit beta [K01540]
  138422136: sodium/potassium-transporting ATPase subunit beta [K01540]
  ATP1B3 (138425736): sodium/potassium-transporting ATPase subunit beta [K01540]
  138446292: sodium/potassium-transporting ATPase subunit beta [K01540]
  ATP1B2 (138447470): sodium/potassium-transporting ATPase subunit beta [K01540]
  ATP1B4 (138931162): sodium/potassium-transporting ATPase subunit beta [K01540]
  PRKCA (138414601): classical protein kinase C alpha type [K02677; EC 2.7.11.13]
  BDKRB2 (138423477): bradykinin receptor B2 [K03916]
  PRKACA (138440826): protein kinase A [K04345; EC 2.7.11.11]
  PRKACB (138443585): protein kinase A [K04345; EC 2.7.11.11]
  PTH1R (138424647): parathyroid hormone receptor 1 [K04585]
  GNAS (138417599): guanine nucleotide-binding protein G(s) subunit alpha [K04632]
  138417600: guanine nucleotide-binding protein G(s) subunit alpha [K04632]
  GNAQ (138433510): guanine nucleotide-binding protein G(q) subunit alpha [K04634]
  CLTB (138440306): clathrin light chain B [K04645]
  CLTC (138447176): clathrin heavy chain [K04646]
  138415974: P-type Ca2+ transporter type 2B [K05850; EC 7.2.2.10]
  ATP2B4 (138416306): P-type Ca2+ transporter type 2B [K05850; EC 7.2.2.10]
  ATP2B2 (138424282): P-type Ca2+ transporter type 2B [K05850; EC 7.2.2.10]
  ATP2B1 (138437244): P-type Ca2+ transporter type 2B [K05850; EC 7.2.2.10]
  ATP2B3 (138930377): P-type Ca2+ transporter type 2B [K05850; EC 7.2.2.10]
  PLCB1 (138416905): phosphatidylinositol phospholipase C, beta [K05858; EC 3.1.4.11]
  PLCB4 (138416907): phosphatidylinositol phospholipase C, beta [K05858; EC 3.1.4.11]
  PLCB3 (138426985): phosphatidylinositol phospholipase C, beta [K05858; EC 3.1.4.11]
  PLCB2 (138443504): phosphatidylinositol phospholipase C, beta [K05858; EC 3.1.4.11]
  RAB11A (138443319): Ras-related protein Rab-11A [K07904]
  ADCY6 (138435803): adenylate cyclase 6 [K08046; EC 4.6.1.1]
  ADCY9 (138429305): adenylate cyclase 9 [K08049; EC 4.6.1.1]
  VDR (138435813): vitamin D3 receptor [K08539]
  ESR1 (138445001): estrogen receptor alpha [K08550]
  AP2A1 (138419091): AP-2 complex subunit alpha [K11824]
  AP2A2 (138426867): AP-2 complex subunit alpha [K11824]
  AP2B1 (138447220): AP-2 complex subunit beta-1 [K11825]
  AP2M1 (138435177): AP-2 complex subunit mu-1 [K11826]
  AP2S1 (138418216): AP-2 complex subunit sigma-1 [K11827]
  KL (138446563): klotho [K14756; EC 3.2.1.31]
  PRKCB (138429162): classical protein kinase C beta type [K19662; EC 2.7.11.13]
  PRKCG (138418278): classical protein kinase C gamma type [K19663; EC 2.7.11.13]
